C5-Branched dibasic acid metabolism - Sphingomonas paeninsulae
KEGG pathway spha00660
Organism: Sphingomonas paeninsulae (Prokaryotes > Bacteria > Alphaproteobacteria > Sphingomonas)
The steps and any description are KEGG's general ones. This genome's genes are matched to them by orthology.
Class: Metabolism > Carbohydrate metabolism

## Isoleucine biosynthesis, pyruvate => 2-oxobutanoate (module M00535, partly present)
(1) Pyruvate => (R)-2-Methylmalate. Reaction R07399. No gene is listed for this step.
(2) (R)-2-Methylmalate <=> 2-Methylmaleate. (R)-2-Methylmalate <=> 2-Methylmaleate + H2O (R03896, EC 4.2.1.35). Catalysed by 3-isopropylmalate/(R)-2-methylmalate dehydratase large subunit: D3Y57_07670, leuC (D3Y57_17040); 3-isopropylmalate/(R)-2-methylmalate dehydratase small subunit: leuD (D3Y57_07665), leuD (D3Y57_17050).
(3) 2-Methylmaleate <=> D-erythro-3-Methylmalate. 2-Methylmaleate + H2O <=> D-erythro-3-Methylmalate (R03898, EC 4.2.1.35). Catalysed by 3-isopropylmalate/(R)-2-methylmalate dehydratase large subunit: D3Y57_07670, leuC; 3-isopropylmalate/(R)-2-methylmalate dehydratase small subunit: leuD.
(4) D-erythro-3-Methylmalate <=> 2-Oxobutanoate. 2-Oxobutanoate + CO2 + NADH + H+ <=> D-erythro-3-Methylmalate + NAD+ (R00994, EC 1.1.1.85). Catalysed by 3-isopropylmalate dehydrogenase: leuB (D3Y57_09730).

## Further reactions
  Pyruvate => (S)-2-Acetolactate. (S)-2-Acetolactate + CO2 <=> 2 Pyruvate (R00226, EC 2.2.1.6). Catalysed by acetolactate synthase I/II/III large subunit: D3Y57_17015, D3Y57_17945, D3Y57_19780; acetolactate synthase I/III small subunit: ilvN (D3Y57_19775).
  Itaconate <=> Itaconyl-CoA. ATP + Itaconate + CoA <=> ADP + Orthophosphate + Itaconyl-CoA (R02404, EC 6.2.1.5). Catalysed by succinyl-CoA synthetase alpha subunit: sucD (D3Y57_17500); succinyl-CoA synthetase beta subunit: D3Y57_11875.
